Pathway: Monobactam biosynthesis - Phnomibacter ginsenosidimutans
KEGG pathway fls00261
Organism: Phnomibacter ginsenosidimutans (Prokaryotes > Bacteria > Bacteroidota > Phnomibacter)
Derived from the reference map by orthology, which does not show that the pathway is active here.
Only part of this genome's gene assignments is listed here.
Class: Metabolism > Biosynthesis of other secondary metabolites

Monobactams are beta-lactam antibiotics containing a monocyclic beta-lactam nucleus, which is structurally different from penicillin and cephalosporin core structures with another fused ring. This diagram shows biosynthesis of nocardicin A, a naturally occurring monobactam, via the pentapeptide formed by condensation of L-4-hydroxyphenylglycine (L-pHPG), L-arginine and L-serine. Other naturally occurring monobactams are also shown but the biosynthetic pathway is not yet fully characterized. Sulfazecin and other 3-aminomonobactamic acid derivatives are derived from serine or threonine, and tabtoxinine-beta-lactam is a phytotoxin. Aztreonam, a synthetic monobactam originally isolated as SQ 26,180 from Chromobacterium violaceum, is the first clinically used monobactam.

Reactions:
L-Aspartate => 4-Phospho-L-aspartate. ATP + L-Aspartate <=> ADP + 4-Phospho-L-aspartate (R00480, EC 2.7.2.4). Catalysed by aspartate kinase: GLV81_08590, GLV81_10680.
Sulfate => Adenylyl sulfate. ATP + Sulfate <=> Diphosphate + Adenylyl sulfate (R00529, EC 2.7.7.4). Catalysed by sulfate adenylyltransferase subunit 1: GLV81_03465; sulfate adenylyltransferase subunit 2: cysD (GLV81_03470).
Pyruvate + L-Aspartate 4-semialdehyde => (2S,4S)-4-Hydroxy-2,3,4,5-tetrahydrodipicolinate. L-Aspartate 4-semialdehyde + Pyruvate <=> (2S,4S)-4-Hydroxy-2,3,4,5-tetrahydrodipicolinate + H2O (R10147, EC 4.3.3.7). Catalysed by 4-hydroxy-tetrahydrodipicolinate synthase: GLV81_09190, GLV81_12735.
(2S,4S)-4-Hydroxy-2,3,4,5-tetrahydrodipicolinate => 2,3,4,5-Tetrahydrodipicolinate. 2,3,4,5-Tetrahydrodipicolinate + NAD+ + H2O <=> (2S,4S)-4-Hydroxy-2,3,4,5-tetrahydrodipicolinate + NADH + H+ (R04198, EC 1.17.1.8). Catalysed by 4-hydroxy-tetrahydrodipicolinate reductase: dapB (GLV81_07235).
(2S,4S)-4-Hydroxy-2,3,4,5-tetrahydrodipicolinate => 2,3,4,5-Tetrahydrodipicolinate. 2,3,4,5-Tetrahydrodipicolinate + NADP+ + H2O <=> (2S,4S)-4-Hydroxy-2,3,4,5-tetrahydrodipicolinate + NADPH + H+ (R04199, EC 1.17.1.8). Catalysed by 4-hydroxy-tetrahydrodipicolinate reductase: dapB.

Other genes on the map:
GLV81_01150: aspartate-semialdehyde dehydrogenase [K00133; EC 1.2.1.11]
